AMP biosynthesis via salvage pathway in Neomonachus schauinslandi

Class: Purine metabolism. Proteins placed by automatic annotation (unreviewed entries).

Sub-pathway: AMP from adenine
Step 1 of 1: adenine phosphoribosyltransferase (EC 2.4.2.7). Genes: APRT (A0A2Y9I296)
  AMP + diphosphate = 5-phospho-alpha-D-ribose 1-diphosphate + adenine [RHEA:16609]

Sub-pathway: AMP from adenosine
Step 1 of 1: adenosine kinase (EC 2.7.1.20). Genes: ADK (A0A2Y9HZD2)
  adenosine + ATP = AMP + ADP + H(+) [RHEA:20824]
